Purine biosynthesis in Bifidobacterium longum sub infantis ATCC 15697

Genome GCF_000020425.1 (Actinomycetota); 15 of 20 orthologous groups present.

- PurF, Glutamine phosphoribosylpyrophosphate amidotransferase (COG0034; EC 2.4.2.14): BLON_RS10170 (WP_012578233.1, 503 aa)
- PurD, Phosphoribosylamine-glycine ligase (COG0151; EC 6.3.4.13): BLON_RS10180 (WP_012578235.1, 422 aa)
- PurT, Formate-dependent phosphoribosylglycinamide formyltransferase (COG0027; EC 2.1.2.-): BLON_RS10075 (WP_012578215.1, 445 aa)
- PurL1, Phosphoribosylformylglycinamidine (FGAM) synthase, synthetase domain (COG0046; EC 6.3.5.3): BLON_RS10090 (WP_012578218.1, 1244 aa)
- PurL2, Phosphoribosylformylglycinamidine (FGAM) synthase, glutamine amidotransferase domain (COG0047; EC 6.3.5.3): BLON_RS10090 (WP_012578218.1, 1244 aa)
- PurM, Phosphoribosylaminoimidazole (AIR) synthetase (COG0150; EC 6.3.3.1): BLON_RS10175 (WP_012578234.1, 345 aa)
- PurK, Phosphoribosylaminoimidazole carboxylase (NCAIR synthetase) (COG0026; EC 6.3.4.18): BLON_RS10280 (WP_012578254.1, 392 aa)
- PurE, Phosphoribosylcarboxyaminoimidazole (NCAIR) mutase (COG0041; EC 5.4.99.18): BLON_RS10285 (WP_010081100.1, 166 aa)
- PurC, Phosphoribosylaminoimidazole-succinocarboxamide (SAICAR) synthase (COG0152; EC 6.3.2.6): BLON_RS10085 (WP_012578217.1, 250 aa)
- PurB, Adenylosuccinate lyase (COG0015; EC 4.3.2.2): BLON_RS03450 (WP_012577075.1, 478 aa)
- PurH, Phosphoribosylaminoimidazolecarboxamide formyltransferase (AICAR transformylase) (COG0138; EC 2.1.2.3): BLON_RS05910 (WP_041981873.1, 545 aa)
- PurA, Adenylosuccinate synthase (COG0104; EC 6.3.4.4): BLON_RS00655 (WP_012576573.1, 428 aa)
- GuaB, IMP dehydrogenase/GMP reductase (COG0516; EC 1.1.1.205): BLON_RS02965 (WP_012576987.1, 517 aa), BLON_RS05315 (WP_012577405.1, 374 aa)
- GuaA1, GMP synthase, glutamine amidotransferase domain (COG0518; EC 6.3.5.2): BLON_RS02035 (WP_012576817.1, 242 aa), BLON_RS08940 (WP_012578023.1, 520 aa)
- GuaA2, GMP synthase, PP-ATPase domain/subunit (COG0519; EC 6.3.5.2): BLON_RS08940 (WP_012578023.1, 520 aa)
Not found in this genome: PurN (COG0299), PurU (COG0788), PurS (COG1828), PurP (COG1759), PurO (COG3363)
